Lysine biosynthesis in unclassified Clostridiales 4 (metagenomic species pangenome msp_0807)
Subsystem of Gut microbiome atlas model msp_0807, a genome-scale metabolic model of unclassified Clostridiales 4 (metagenomic species pangenome msp_0807). It holds 12 reactions.
The model file names no subsystems; reactions are grouped by the subsystem or pathway that their identifiers have in BiGG, VMH, KEGG or MetaCyc, so a group may be only a fragment of its pathway.

1. 2-Hydroxybutane-1,2,4-tricarboxylate 2-oxoglutarate-lyase (rxn00202), EC 2.3.3.14, 4.1.3.21
   H2O + Acetyl-CoA + 2-Oxoglutarate → CoA + H+ + Homocitrate  (cytosol)

2. L-2-Aminoadipate:2-oxoglutarate aminotransferase (rxn01423), EC 2.6.1.39
   2-Oxoglutarate + L-2-Aminoadipate ⇌ L-Glutamate + 2-Oxoadipate  (cytosol)

3. Acetyl-L,L-diaminopimelate aminotransferase (rxn03086), EC 2.6.1.-
   2-Oxoglutarate + N-acetyl-LL-2,6-diaminopimelate ⇌ L-Glutamate + L-2-Acetamido-6-oxopimelate  (cytosol)

4. Acetyl-CoA:L-2,3,4,5-tetrahydrodipicolinate N2-acetyltransferase (rxn03030), EC 2.3.1.89
   H2O + Acetyl-CoA + tetrahydrodipicolinate ⇌ CoA + L-2-Acetamido-6-oxopimelate  (cytosol)

5. N6-Acetyl-LL-2,6-diaminoheptanedioate amidohydrolase (rxn01972), EC 3.5.1.47
   H2O + N-acetyl-LL-2,6-diaminopimelate → Acetate + LL-2,6-Diaminopimelate  (cytosol)

6. LL-2,6-Diaminoheptanedioate 2-epimerase (rxn01974), EC 5.1.1.7
   LL-2,6-Diaminopimelate ⇌ meso-2,6-Diaminopimelate  (cytosol)

7. meso-2,6-Diaminoheptanedioate carboxy-lyase (rxn00313), EC 4.1.1.20
   H+ + meso-2,6-Diaminopimelate → CO2 + L-Lysine  (cytosol)

8. UDP-N-acetylmuramoyl-L-alanyl-D-glutamate:meso-2,6- (rxn02011), EC 6.3.2.13
   ATP + meso-2,6-Diaminopimelate + UDP-N-acetylmuramoyl-L-alanyl-D-glutamate → ADP + Phosphate + H+ + UDP-N-acetylmuramoyl-L-alanyl-D-gamma-glutamyl-meso-2-6-diaminopimelate  (cytosol)

9. UDP-N-acetylmuramoyl-L-alanyl-D-glutamyl-meso-2,6- (rxn03164), EC 6.3.2.10, 6.3.2.15
   ATP + Ala-Ala + UDP-N-acetylmuramoyl-L-alanyl-D-gamma-glutamyl-meso-2-6-diaminopimelate → ADP + Phosphate + H+ + UDP-N-acetylmuramoyl-L-alanyl-D-glutamyl-6-carboxy-L-lysyl-D-alanyl- D-alanine  (cytosol)

10. LL-2,6-diaminoheptanedioate:2-oxoglutarate aminotransferase (rxn07441), EC 2.6.1.83
   2-Oxoglutarate + LL-2,6-Diaminopimelate → H2O + L-Glutamate + H+ + tetrahydrodipicolinate  (cytosol)

11. 2,3,4,5-Tetrahydrodipicolinate:NAD+ oxidoreductase (rxn02928), EC 1.3.1.26
   NAD + tetrahydrodipicolinate ⇌ NADH + H+ + Dihydrodipicolinate  (cytosol)

12. 2,3,4,5-Tetrahydrodipicolinate:NADP+ oxidoreductase (rxn02929), EC 1.3.1.26
   NADP + tetrahydrodipicolinate ⇌ NADPH + H+ + Dihydrodipicolinate  (cytosol)